Nitrate reduction (assimilation) in Dickeya fangzhongdai

Class: Nitrogen metabolism. Proteins placed by automatic annotation (unreviewed entries).

Other members. Genes: nirD (CVE23_14515, A0A2K8QNL7)
